# Glycine, serine and threonine metabolism - Clostridium carboxidivorans
KEGG pathway cck00260
Organism: Clostridium carboxidivorans (Prokaryotes > Bacteria > Clostridia > Clostridium)
The steps and any description are KEGG's general ones. This genome's genes are matched to them by orthology.
Class: Metabolism > Amino acid metabolism

[Threonine biosynthesis, aspartate => homoserine => threonine (module M00018, complete in this genome)]
(1) L-Aspartate => 4-Phospho-L-aspartate. ATP + L-Aspartate <=> ADP + 4-Phospho-L-aspartate (R00480, EC 2.7.2.4). Catalysed by aspartate kinase: Ccar_00940, Ccar_06255, Ccar_08280.
(2) 4-Phospho-L-aspartate => L-Aspartate 4-semialdehyde. L-Aspartate 4-semialdehyde + Orthophosphate + NADP+ <=> 4-Phospho-L-aspartate + NADPH + H+ (R02291, EC 1.2.1.11). Catalysed by aspartate-semialdehyde dehydrogenase: Ccar_06260, Ccar_17520.
(3) L-Aspartate 4-semialdehyde <=> L-Homoserine. L-Homoserine + NAD+ <=> L-Aspartate 4-semialdehyde + NADH + H+ (R01773, EC 1.1.1.3). Catalysed by homoserine dehydrogenase: Ccar_08275, Ccar_22945. Alternatively: L-Homoserine + NADP+ <=> L-Aspartate 4-semialdehyde + NADPH + H+ (R01775, EC 1.1.1.3). Catalysed by homoserine dehydrogenase: Ccar_08275, Ccar_22945.
(4) L-Homoserine => O-Phospho-L-homoserine. ATP + L-Homoserine <=> ADP + O-Phospho-L-homoserine (R01771, EC 2.7.1.39). Catalysed by homoserine kinase: Ccar_08285.
(5) O-Phospho-L-homoserine => L-Threonine. O-Phospho-L-homoserine + H2O <=> L-Threonine + Orthophosphate (R01466, EC 4.2.3.1). Catalysed by threonine synthase: Ccar_08290.

[Glycine cleavage system (module M00621, complete in this genome)]
(1) Glycine + Lipoylprotein <=> [Protein]-S8-aminomethyldihydrolipoyllysine + CO2 (R03425, EC 1.4.4.2). Catalysed by glycine cleavage system P protein (glycine dehydrogenase) subunit 1: Ccar_22130; glycine cleavage system P protein (glycine dehydrogenase) subunit 2: Ccar_22135.
(2) [Protein]-S8-aminomethyldihydrolipoyllysine + Tetrahydrofolate <=> Dihydrolipoylprotein + 5,10-Methylenetetrahydrofolate + Ammonia (R04125, EC 2.1.2.10). Catalysed by glycine cleavage system T protein (aminomethyltransferase): Ccar_22120, Ccar_23385.
(3) Dihydrolipoylprotein => Lipoylprotein. Dihydrolipoylprotein + NAD+ <=> Lipoylprotein + NADH + H+ (R03815, EC 1.8.1.4). Catalysed by dihydrolipoyl dehydrogenase: Ccar_18810.
(4) From the substrate of step 2: Glycine + Tetrahydrofolate => Ammonia + 5,10-Methylenetetrahydrofolate. Glycine + Tetrahydrofolate + NAD+ <=> 5,10-Methylenetetrahydrofolate + Ammonia + CO2 + NADH + H+ (R01221, EC 1.4.1.27). Catalysed by glycine cleavage system P protein (glycine dehydrogenase) subunit 1: Ccar_22130; glycine cleavage system P protein (glycine dehydrogenase) subunit 2: Ccar_22135; dihydrolipoyl dehydrogenase: Ccar_18810; glycine cleavage system T protein (aminomethyltransferase): Ccar_22120, Ccar_23385; glycine cleavage system H protein: Ccar_18780, Ccar_22125.

[Serine biosynthesis, glycerate-3P => serine (module M00020, partly present)]
(1) 3-Phospho-D-glycerate <=> 3-Phosphonooxypyruvate. 3-Phospho-D-glycerate + NAD+ <=> 3-Phosphonooxypyruvate + NADH + H+ (R01513, EC 1.1.1.95). Catalysed by D-3-phosphoglycerate dehydrogenase / 2-oxoglutarate reductase: Ccar_16965, Ccar_17345, Ccar_20975, Ccar_24400.
(2) 3-Phosphonooxypyruvate <=> O-Phospho-L-serine. O-Phospho-L-serine + 2-Oxoglutarate <=> 3-Phosphonooxypyruvate + L-Glutamate (R04173, EC 2.6.1.52). Catalysed by phosphoserine aminotransferase: Ccar_20985.
(3) O-Phospho-L-serine => L-Serine. Reaction R00582. No gene is listed for this step.

[Further reactions]
  Glycine <=> L-Serine. 5,10-Methylenetetrahydrofolate + Glycine + H2O <=> Tetrahydrofolate + L-Serine (R00945, EC 2.1.2.1). Catalysed by glycine hydroxymethyltransferase: Ccar_00185.
  L-Serine => Pyruvate. L-Serine <=> Pyruvate + Ammonia (R00220, EC 4.3.1.17, 4.3.1.19). Catalysed by L-serine dehydratase: Ccar_12675, Ccar_21980, Ccar_21985; threonine dehydratase: Ccar_08270, Ccar_18340.
  L-Threonine <=> Glycine. L-Threonine <=> Glycine + Acetaldehyde (R00751, EC 4.1.2.48). Catalysed by threonine aldolase: Ccar_01530, Ccar_04705.
  Aminoacetone => Methylglyoxal. Aminoacetone + H2O + Oxygen <=> Methylglyoxal + Ammonia + Hydrogen peroxide (R02529, EC 1.4.3.4). Catalysed by monoamine oxidase: Ccar_10175.
  Glycine <=> L-Allothreonine. L-Allothreonine <=> Glycine + Acetaldehyde (R06171, EC 4.1.2.48). Catalysed by threonine aldolase: Ccar_01530, Ccar_04705.
  L-Threonine => 2-Oxobutanoate. L-Threonine <=> 2-Oxobutanoate + Ammonia (R00996, EC 4.3.1.19). Catalysed by threonine dehydratase: Ccar_08270, Ccar_18340.
  L-Serine <=> D-Serine (R00589, EC 5.1.1.10). Catalysed by amino-acid racemase: Ccar_08485.
  D-Serine <=> Pyruvate. D-Serine <=> Pyruvate + Ammonia (R00221, EC 4.3.1.18). Catalysed by D-serine dehydratase: Ccar_01660.
  L-Serine => Phosphatidylserine. CDP-diacylglycerol + L-Serine <=> CMP + Phosphatidylserine (R01800, EC 2.7.8.8). Catalysed by CDP-diacylglycerol---serine O-phosphatidyltransferase: Ccar_11400, Ccar_21995.
  L-Serine => L-Tryptophan. L-Serine + Indoleglycerol phosphate <=> L-Tryptophan + D-Glyceraldehyde 3-phosphate + H2O (R02722, EC 4.2.1.20). Catalysed by tryptophan synthase alpha chain: Ccar_08005; tryptophan synthase beta chain: Ccar_08010.
  D-Glycerate <=> Hydroxypyruvate. D-Glycerate + NAD+ <=> Hydroxypyruvate + NADH + H+ (R01388, EC 1.1.1.29). Catalysed by glycerate dehydrogenase: Ccar_04790.
  D-Glycerate => 2-Phospho-D-glycerate. D-Glycerate + ATP <=> 2-Phospho-D-glycerate + ADP (R08572, EC 2.7.1.165). Catalysed by glycerate 2-kinase: Ccar_04805.
  2-Phospho-D-glycerate <=> 3-Phospho-D-glycerate (R01518, EC 5.4.2.12). Catalysed by 2,3-bisphosphoglycerate-independent phosphoglycerate mutase: Ccar_22220.

[Modules complete in this genome]
  Threonine biosynthesis, aspartate => homoserine => threonine (M00018)
  Glycine cleavage system (M00621)
